One subsystem of Pfreii (Penicillium-GEMs), a genome-scale metabolic model of Penicillium freii: 4 reactions and 3 genes.
The model file names no subsystems; reactions are grouped by the subsystem or pathway that their identifiers have in BiGG, VMH, KEGG or MetaCyc, so a group may be only a fragment of its pathway.

1. no name ENZRXN-22866
   an S-ubiquitinyl-[HECT-type E3 ubiquitin transferase]-L-cysteine + a [protein]-L-lysine => H+ (PROTON_CCO-CYTOSOL) + an N6-monoubiquitinyl-[protein]-L-lysine + a [HECT-type E3 ubiquitin transferase]-L-cysteine
   Genes: KUM66139.1

2. no name ENZRXN-22865
   a [HECT-type E3 ubiquitin transferase]-L-cysteine + an S-ubiquitinyl-[E2 ubiquitin-conjugating enzyme]-L-cysteine => an S-ubiquitinyl-[HECT-type E3 ubiquitin transferase]-L-cysteine + an [E2 ubiquitin-conjugating enzyme]-L-cysteine
   Genes: KUM66139.1

3. no name ENZRXN-19398
   an S-ubiquitinyl-[E1 ubiquitin-activating enzyme]-L-cysteine + an [E2 ubiquitin-conjugating enzyme]-L-cysteine => an S-ubiquitinyl-[E2 ubiquitin-conjugating enzyme]-L-cysteine + an [E1 ubiquitin-activating enzyme]-L-cysteine
   Genes: KUM61315.1

4. no name ENZRXN66-4492
   an [E1 ubiquitin-activating enzyme]-L-cysteine + ATP (ATP_CCO-CYTOSOL) + a [ubiquitin] C-terminal glycine => an S-ubiquitinyl-[E1 ubiquitin-activating enzyme]-L-cysteine + AMP + diphosphate
   Genes: KUM67060.1

Genes: KUM66139.1, KUM67060.1, KUM61315.1

Subsystem: protein ubiquitination